# ORUFI03G34210 targets

Organism: Oryza rufipogon
Source: PlantRegMap
Method: promoter scan with the factor's binding motif, no further support

Genes with the motif in their promoter (752):
EPlORUG00000000942, ORUFI09G21420, ORUFI03G34950, ORUFI01G23180, ORUFI11G03150, ORUFI07G21480, ORUFI02G25310, ORUFI09G10830, ORUFI09G10840, ORUFI06G26930, ORUFI03G29310, ORUFI02G29360, ORUFI06G05620, ORUFI08G12440, ORUFI02G12710, ORUFI02G07460, ORUFI12G16630, ORUFI02G13710, ORUFI10G02670, ORUFI03G27850, EPlORUG00000002855, ORUFI02G15420, ORUFI09G17640, ORUFI04G04150, ORUFI08G23610,
ORUFI05G20070, ORUFI04G17660, ORUFI03G11900, ORUFI08G02490, ORUFI03G10200, ORUFI07G22920, ORUFI06G04790, ORUFI01G47740, ORUFI02G37720, ORUFI03G32960, ORUFI04G12960, ORUFI11G07970, ORUFI12G19980, ORUFI05G28190, ORUFI03G42650, ORUFI08G25190, ORUFI03G26010, ORUFI01G01870, ORUFI10G04840, ORUFI09G04360, ORUFI03G23300, ORUFI09G09920, ORUFI02G31430, ORUFI08G19810, ORUFI03G09890,
ORUFI02G36400, ORUFI03G11430, ORUFI08G21190, ORUFI03G05760, ORUFI07G05530, ORUFI04G28670, ORUFI06G26380, ORUFI06G25310, ORUFI04G01200, ORUFI03G38940, ORUFI09G21090, ORUFI06G17860, ORUFI11G11060, ORUFI07G06740, ORUFI03G32430, ORUFI03G08910, ORUFI02G20980, ORUFI08G00240, ORUFI03G32890, ORUFI01G27390, ORUFI06G07140, ORUFI11G01240, ORUFI05G13910, ORUFI08G22650, ORUFI01G13540,
ORUFI05G06810, ORUFI07G27540, ORUFI10G19120, ORUFI03G02950, ORUFI09G18580, ORUFI02G07880, ORUFI07G23720, ORUFI09G07960, ORUFI01G01690, ORUFI05G19810, ORUFI08G08540, ORUFI12G22130, ORUFI07G03300, ORUFI12G12990, ORUFI05G08320, ORUFI11G22660, ORUFI06G19900, ORUFI01G35470, ORUFI03G27030, ORUFI06G22120, ORUFI05G28070, ORUFI04G12480, ORUFI08G11340, ORUFI03G25640, ORUFI01G29930,
ORUFI06G12550, ORUFI01G19390, ORUFI06G00960, ORUFI05G26890, ORUFI12G02380, ORUFI12G18990, ORUFI12G14800, ORUFI12G12550, ORUFI02G07770, ORUFI02G28770, ORUFI04G17670, ORUFI06G14540, ORUFI01G46860, ORUFI01G49180, ORUFI01G22480, ORUFI04G26440, ORUFI07G07960, ORUFI11G14760, ORUFI01G46710, ORUFI12G01500, ORUFI01G09290, ORUFI03G16620, ORUFI03G07470, ORUFI02G07870, ORUFI01G45760,
ORUFI05G04610, ORUFI01G18590, ORUFI02G19650, ORUFI07G22670, ORUFI06G05590, ORUFI07G17520, ORUFI11G23640, ORUFI04G15410, ORUFI09G10810, ORUFI08G06810, ORUFI07G09380, ORUFI10G05690, ORUFI12G17640, ORUFI07G02350, ORUFI05G07140, ORUFI12G03140, ORUFI04G10310, ORUFI07G23820, ORUFI09G11570, ORUFI08G04180, ORUFI12G21950, ORUFI05G18310, ORUFI02G10540, EPlORUG00000002555, ORUFI01G01070,
ORUFI06G10530, ORUFI08G25160, ORUFI05G16160, ORUFI02G05180, ORUFI11G04650, ORUFI05G05480, EPlORUG00000000006, ORUFI12G10350, ORUFI06G15270, ORUFI02G05000, ORUFI08G23890, ORUFI12G18390, EPlORUG00000002635, ORUFI12G07560, ORUFI12G17680, ORUFI03G06750, ORUFI08G08980, ORUFI01G18240, ORUFI10G01060, ORUFI01G24540, ORUFI07G10590, ORUFI03G07000, EPlORUG00000000556, ORUFI08G26170, ORUFI12G04610,
ORUFI04G19740, ORUFI03G05080, ORUFI07G01460, ORUFI01G00790, ORUFI01G46400, ORUFI08G19770, ORUFI04G03260, ORUFI04G16440, ORUFI06G12940, ORUFI04G12970, ORUFI12G20220, ORUFI08G10040, ORUFI07G22980, ORUFI02G01490, ORUFI03G07120, ORUFI08G15610, ORUFI03G18690, ORUFI11G14280, ORUFI01G40370, ORUFI07G15480, ORUFI11G23990, ORUFI08G07370, ORUFI12G20970, ORUFI08G23590, ORUFI06G11040,
ORUFI06G12190, ORUFI08G11350, ORUFI03G03900, ORUFI01G11940, ORUFI07G17470, ORUFI03G25680, ORUFI03G05950, ORUFI12G01420, ORUFI03G27160, ORUFI05G10420, ORUFI06G16730, ORUFI04G02880, ORUFI01G29400, ORUFI03G40480, ORUFI10G21090, ORUFI12G07420, ORUFI09G00040, ORUFI08G06480, ORUFI11G00670, ORUFI10G01960, ORUFI03G35750, ORUFI02G20310, ORUFI01G22940, ORUFI10G07280, ORUFI10G00840,
EPlORUG00000000463, ORUFI07G08150, ORUFI09G07950, ORUFI03G04680, ORUFI10G04470, ORUFI01G40990, ORUFI09G17870, ORUFI06G14950, EPlORUG00000000446, ORUFI03G22910, ORUFI11G20790, ORUFI12G09760, ORUFI06G15670, ORUFI03G04330, ORUFI06G04130, ORUFI08G20820, ORUFI06G04780, ORUFI07G15090, ORUFI06G18710, ORUFI12G15150, ORUFI03G15510, ORUFI04G02380, ORUFI10G05840, ORUFI05G20560, ORUFI01G40840,
ORUFI01G32040, ORUFI05G25490, ORUFI05G03090, ORUFI10G12260, ORUFI01G01230, ORUFI01G48200, ORUFI02G36130, ORUFI05G02780, ORUFI02G36820, ORUFI12G04690, ORUFI08G14590, ORUFI05G08120, ORUFI03G29250, ORUFI06G23770, ORUFI01G10960, ORUFI12G13590, ORUFI11G02500, ORUFI05G20430, ORUFI01G07920, ORUFI08G09510, ORUFI03G21400, ORUFI11G22880, ORUFI09G11300, ORUFI05G19140, ORUFI10G00160,
ORUFI07G16330, ORUFI10G17640, ORUFI10G07830, ORUFI09G06090, ORUFI07G24300, ORUFI02G37500, EPlORUG00000002989, ORUFI04G12710, ORUFI04G29900, ORUFI10G16730, ORUFI12G06780, ORUFI12G01680, ORUFI02G24140, ORUFI03G33120, ORUFI01G35460, ORUFI09G07810, ORUFI03G37220, ORUFI02G19160, ORUFI03G18770, ORUFI05G03100, ORUFI03G35370, ORUFI09G19330, ORUFI02G29900, ORUFI08G22250, ORUFI02G40000,
ORUFI02G35910, ORUFI08G09880, ORUFI07G10670, ORUFI10G17820, ORUFI02G32030, ORUFI04G28820, ORUFI09G19490, ORUFI09G12610, ORUFI01G12440, ORUFI03G16790, ORUFI09G13120, ORUFI04G03930, ORUFI02G27540, ORUFI05G02840, ORUFI04G11640, ORUFI01G14740, ORUFI04G32380, ORUFI03G41050, ORUFI03G13110, ORUFI04G08120, ORUFI09G13050, ORUFI02G17350, ORUFI01G22300, ORUFI06G17700, ORUFI05G07800,
ORUFI06G10280, ORUFI01G17850, ORUFI02G14460, ORUFI01G06860, ORUFI08G01850, ORUFI10G09980, ORUFI01G13180, ORUFI10G14660, ORUFI05G29040, ORUFI05G01800, ORUFI05G16630, ORUFI09G19410, ORUFI05G16990, ORUFI01G43750, ORUFI09G01350, ORUFI11G01430, ORUFI05G11610, ORUFI09G18620, ORUFI08G18770, ORUFI04G24500, ORUFI02G17520, EPlORUG00000000992, ORUFI04G01100, ORUFI01G40050, ORUFI07G04030,
ORUFI07G26520, ORUFI01G46630, ORUFI10G10540, ORUFI07G25140, ORUFI03G07660, ORUFI01G19370, ORUFI09G16200, ORUFI03G28220, ORUFI10G06630, ORUFI10G09480, ORUFI05G21790, ORUFI07G04020, ORUFI10G16970, ORUFI08G15200, ORUFI12G19010, ORUFI01G34150, ORUFI05G11580, ORUFI03G12500, ORUFI07G21650, ORUFI08G02480, ORUFI07G14800, ORUFI01G34380, ORUFI05G17960, ORUFI08G25930, ORUFI02G04570,
ORUFI08G01620, ORUFI03G16350, ORUFI03G05770, ORUFI07G13000, ORUFI02G24390, ORUFI05G24660, ORUFI01G23060, ORUFI05G25440, ORUFI03G28920, ORUFI03G11980, ORUFI06G07780, ORUFI01G21820, ORUFI12G14810, ORUFI12G18010, ORUFI12G17670, ORUFI11G09170, ORUFI08G01050, ORUFI09G18040, ORUFI07G02070, ORUFI07G28390, ORUFI05G24670, ORUFI03G41580, ORUFI12G15590, ORUFI02G20780, ORUFI03G14630,
ORUFI02G30030, ORUFI05G20580, ORUFI12G07970, ORUFI05G27930, ORUFI06G14570, ORUFI03G36890, ORUFI02G33780, ORUFI12G10330, ORUFI05G14190, ORUFI03G16120, ORUFI06G29050, EPlORUG00000000437, ORUFI04G06340, EPlORUG00000000174, ORUFI08G22180, ORUFI02G01610, ORUFI03G41260, ORUFI04G07640, EPlORUG00000000455, ORUFI06G06960, ORUFI01G01220, ORUFI02G20930, ORUFI09G00790, ORUFI05G03400, ORUFI04G28740,
ORUFI01G26220, ORUFI11G02780, ORUFI08G08970, ORUFI01G07690, ORUFI04G21280, ORUFI02G08990, ORUFI03G06280, ORUFI10G15880, ORUFI01G07880, ORUFI02G22880, ORUFI03G37730, ORUFI01G15390, ORUFI09G14500, ORUFI12G05840, ORUFI03G06170, ORUFI02G14670, ORUFI10G03780, ORUFI04G30030, ORUFI12G18320, ORUFI02G38760, ORUFI04G21290, ORUFI01G35800, ORUFI05G28050, ORUFI07G04200, ORUFI08G16510,
ORUFI02G25480, ORUFI07G11870, ORUFI08G22200, ORUFI04G15640, ORUFI03G37320, ORUFI01G45680, ORUFI03G38910, ORUFI03G21630, ORUFI08G26480, ORUFI05G26390, EPlORUG00000000335, ORUFI08G11070, ORUFI05G01350, ORUFI07G14200, ORUFI04G20970, ORUFI09G18610, ORUFI10G11910, ORUFI01G28520, ORUFI05G16620, ORUFI03G29930, ORUFI03G03860, ORUFI06G11830, ORUFI01G43130, ORUFI03G38370, ORUFI02G27780,
ORUFI08G01190, ORUFI01G29970, EPlORUG00000000583, ORUFI03G38990, ORUFI03G00950, ORUFI03G25280, ORUFI12G05470, ORUFI06G25730, ORUFI01G27070, ORUFI03G16190, ORUFI10G19690, ORUFI03G42240, ORUFI03G00590, ORUFI10G15410, ORUFI01G17450, ORUFI08G19900, ORUFI12G04210, ORUFI05G21280, ORUFI02G00370, ORUFI09G18730, ORUFI03G25660, ORUFI04G27000, ORUFI12G20570, ORUFI06G27610, ORUFI12G18600,
ORUFI03G18210, ORUFI11G24380, ORUFI03G18100, ORUFI10G17160, ORUFI02G38850, ORUFI01G13800, ORUFI06G24870, ORUFI02G33140, ORUFI02G31480, ORUFI02G33970, ORUFI07G09650, ORUFI07G11120, ORUFI02G13700, ORUFI05G24640, ORUFI01G23360, ORUFI03G32210, ORUFI08G12340, EPlORUG00000002560, ORUFI06G11210, ORUFI02G16100, ORUFI05G27620, ORUFI12G08260, ORUFI09G07900, ORUFI10G12680, ORUFI04G13760,
ORUFI01G30500, ORUFI05G14830, ORUFI06G08580, ORUFI06G08100, ORUFI01G12830, ORUFI10G01390, EPlORUG00000000788, ORUFI11G02510, ORUFI05G20100, EPlORUG00000003110, ORUFI11G21540, ORUFI05G11600, ORUFI09G06330, ORUFI04G26560, ORUFI04G14950, ORUFI01G24690, ORUFI03G17590, ORUFI11G22630, ORUFI06G28050, ORUFI12G13650, ORUFI06G23290, ORUFI02G11970, EPlORUG00000002456, ORUFI11G03120, ORUFI01G06790,
ORUFI02G00120, ORUFI03G13990, ORUFI09G12080, ORUFI11G12700, ORUFI02G09080, ORUFI06G24310, ORUFI03G19840, ORUFI07G23480, ORUFI03G27860, ORUFI12G18760, ORUFI04G25070, ORUFI12G03130, ORUFI05G11810, ORUFI12G17930, ORUFI11G07080, ORUFI11G14630, ORUFI10G20000, ORUFI02G10220, ORUFI11G02590, ORUFI06G01060, ORUFI12G20990, ORUFI02G26810, ORUFI01G07520, ORUFI03G29460, ORUFI11G13350,
ORUFI09G12340, ORUFI02G05210, ORUFI11G00290, ORUFI03G11230, ORUFI02G15620, ORUFI01G17820, ORUFI09G09630, ORUFI12G13990, ORUFI06G04440, ORUFI05G02000, ORUFI07G17980, ORUFI05G21180, ORUFI01G45630, ORUFI02G27430, ORUFI02G31110, ORUFI06G14060, ORUFI03G05390, ORUFI02G27560, ORUFI03G30540, ORUFI08G14700, ORUFI06G05520, ORUFI10G12250, ORUFI03G11850, ORUFI01G19910, ORUFI05G23030,
ORUFI06G19100, ORUFI01G04860, ORUFI05G21500, ORUFI04G30940, ORUFI08G13250, ORUFI05G21810, ORUFI01G04880, ORUFI07G08930, ORUFI08G07350, ORUFI05G14480, ORUFI01G28030, ORUFI08G09980, ORUFI02G05380, ORUFI08G02090, ORUFI01G34140, ORUFI01G12970, ORUFI10G16620, EPlORUG00000003061, ORUFI03G35480, ORUFI04G05490, ORUFI10G06730, ORUFI04G09400, ORUFI07G14010, ORUFI06G19120, ORUFI04G18730,
ORUFI01G12360, ORUFI01G10560, ORUFI11G10870, ORUFI09G10400, ORUFI03G40090, ORUFI09G18290, ORUFI07G26260, ORUFI02G24810, ORUFI05G12430, ORUFI08G17070, ORUFI07G23730, ORUFI03G16710, ORUFI04G04160, ORUFI05G20740, ORUFI04G28040, ORUFI05G13590, ORUFI09G12920, ORUFI01G24390, ORUFI11G24050, ORUFI02G37890, ORUFI01G04680, ORUFI06G24540, ORUFI11G04640, ORUFI02G01580, ORUFI03G07820,
ORUFI03G35850, ORUFI05G02520, ORUFI02G29220, ORUFI06G28000, ORUFI04G30410, ORUFI10G20240, ORUFI03G38980, ORUFI03G03930, ORUFI12G02650, ORUFI04G20020, ORUFI05G18600, ORUFI04G16910, ORUFI02G21150, ORUFI06G00110, ORUFI03G05660, ORUFI03G14770, ORUFI05G04760, ORUFI10G19610, ORUFI06G14350, ORUFI06G06540, ORUFI01G10020, ORUFI10G14670, ORUFI01G22310, ORUFI07G21270, ORUFI05G22420,
ORUFI01G06340, ORUFI02G23850, ORUFI06G24770, ORUFI06G11690, ORUFI08G03620, ORUFI03G27170, ORUFI01G47160, ORUFI08G07520, ORUFI12G07580, ORUFI01G09130, ORUFI11G02850, ORUFI11G11730, ORUFI11G02790, ORUFI01G34160, ORUFI01G05620, ORUFI04G20400, ORUFI08G03120, ORUFI03G34630, ORUFI03G18880, ORUFI07G25980, ORUFI02G20880, ORUFI01G34370, ORUFI11G00380, ORUFI03G25970, ORUFI03G21480,
ORUFI01G06170, ORUFI01G32930, ORUFI11G17550, ORUFI05G18290, ORUFI05G12260, ORUFI05G01910, ORUFI01G47550, ORUFI04G05640, ORUFI12G09950, ORUFI09G00890, ORUFI01G06420, ORUFI06G30250, ORUFI03G42940, ORUFI02G35900, ORUFI03G04130, ORUFI06G17600, ORUFI02G00220, ORUFI02G19270, ORUFI12G05870, ORUFI03G39150, ORUFI12G12560, ORUFI08G18310, ORUFI03G39910, ORUFI01G00340, ORUFI06G05380,
ORUFI01G28670, ORUFI07G24660, ORUFI03G34550, ORUFI01G23640, ORUFI03G06290, ORUFI06G04400, ORUFI05G03850, ORUFI03G43540, ORUFI03G34840, ORUFI11G10900, ORUFI07G14870, ORUFI07G21780, ORUFI04G16130, ORUFI01G33940, ORUFI06G04390, ORUFI06G19790, ORUFI09G05200, ORUFI10G00360, ORUFI04G23600, ORUFI03G11220, EPlORUG00000000345, ORUFI08G23580, ORUFI01G09380, ORUFI05G21190, ORUFI07G20510,
ORUFI01G07110, ORUFI04G29660
